Lipoprotein biosynthesis (diacylglyceryl transfer) in Trichococcus palustris

Class: Protein modification. Proteins placed by automatic annotation (unreviewed entries).

Member: phosphatidylglycerol--prolipoprotein diacylglyceryl transferase (EC 2.5.1.145). Genes: lgt (Tpal_1402, A0A143YLF3)
  L-cysteinyl-[prolipoprotein] + a 1,2-diacyl-sn-glycero-3-phospho-(1'-sn-glycerol) = an S-1,2-diacyl-sn-glyceryl-L-cysteinyl-[prolipoprotein] + sn-glycerol 1-phosphate + H(+) [RHEA:56712]
